A KEGG organism pathway
Organism: Paenibacillus sp. JDR-2 (Prokaryotes > Bacteria > Bacilli > Paenibacillus)
The steps and any description are KEGG's general ones. This genome's genes are matched to them by orthology.

Reactions
* L-Glutamate => L-Glutamyl 5-phosphate. ATP + L-Glutamate <=> ADP + L-Glutamyl 5-phosphate (R00239, EC 2.7.2.11). Catalysed by glutamate 5-kinase: Pjdr2_2468.
* L-Glutamyl 5-phosphate => L-Glutamate 5-semialdehyde. L-Glutamate 5-semialdehyde + Orthophosphate + NADP+ <=> L-Glutamyl 5-phosphate + NADPH + H+ (R03313, EC 1.2.1.41). Catalysed by glutamate-5-semialdehyde dehydrogenase: Pjdr2_2467.

Compounds on the reference map, across all species
CoA; L-Glutamate; Malonyl-CoA; L-Cysteine; L-Proline; Pantetheine; Pantetheine 4'-phosphate; L-Glutamate 5-semialdehyde; L-Glutamyl 5-phosphate; (S)-1-Pyrroline-5-carboxylate; Thienamycin; (5R)-Carbapen-2-em-3-carboxylate; Epithienamycin E; (2S,5S)-trans-Carboxymethylproline; (3S,5S)-Carbapenam-3-carboxylic acid; 8-Dehydroxythienamycin; Northienamycin; OA-6129 B1; OA-6129 B2; N-Acetylthienamycin; Epithienamycin F; OA-6129 A; OA-6129 C; MM 4550; Deacetylepithienamycin F; C20817; C20818; C20819; 2,3-Dihydrothienamycin; C20821; C20822; C20823

Name of this pathway: Carbapenem biosynthesis - Paenibacillus sp. JDR-2
KEGG pathway pjd00332
Class: Metabolism > Biosynthesis of other secondary metabolites

Carbapenems are broad-spectrum beta-lactam antibiotics, which are often considered as the antibiotics of last resort. A naturally occurring carbapenem, thienamycin, was first discovered in Streptomyces cattleya. This diagram shows how a simple carbapenem, carbapenem-3-carboxylate, is synthesized from malonyl-CoA and pyrroline-5-carboxylate. For structurally complex carbapenems, such as thienamycin, olivanic acid, epi-thienamycin and carbapenems of the OA-6129 group, uncertainty remains about the mechanism and timing for the inversion of the C-5 carbapenam bridgehead, the desaturation of the C-2/C-3 bond and the attachment of the C-2 and C-6 side chains.

Related pathways
* Arginine and proline metabolism
